Pathway: Starch and sucrose metabolism - Sphingomonas sp. KC8
KEGG pathway spkc00500
Organism: Sphingomonas sp. KC8 (Prokaryotes > Bacteria > Alphaproteobacteria > Sphingomonas)
Derived from the reference map by orthology, which does not show that the pathway is active here.
Class: Metabolism > Carbohydrate metabolism

Reactions
* D-Glucose 1-phosphate => UDP-glucose. UTP + D-Glucose 1-phosphate <=> Diphosphate + UDP-glucose (R00289, EC 2.7.7.9). Catalysed by UTP--glucose-1-phosphate uridylyltransferase: KC8_13025.
* D-Glucose 1-phosphate <=> D-Glucose 6-phosphate (R08639, EC 5.4.2.2). Catalysed by phosphoglucomutase: KC8_01385.
* D-Glucose 1-phosphate => CDP-glucose. CTP + D-Glucose 1-phosphate <=> Diphosphate + CDP-glucose (R00956, EC 2.7.7.33). Catalysed by glucose-1-phosphate cytidylyltransferase: KC8_08055.
* D-Glucose => D-Glucose 6-phosphate. ATP + D-Glucose <=> ADP + D-Glucose 6-phosphate (R00299, EC 2.7.1.2). Catalysed by glucokinase: KC8_14700.
* D-Glucose 6-phosphate <=> D-Fructose 6-phosphate (R00771, EC 5.3.1.9). Catalysed by glucose-6-phosphate isomerase: KC8_02700.
* UDP-glucose + D-Glucose 6-phosphate => alpha,alpha'-Trehalose 6-phosphate. UDP-glucose + alpha-D-Glucose 6-phosphate <=> UDP + alpha,alpha'-Trehalose 6-phosphate (R02737, EC 2.4.1.15). Catalysed by trehalose 6-phosphate synthase: KC8_02440.
* alpha,alpha'-Trehalose 6-phosphate => alpha,alpha-Trehalose. alpha,alpha'-Trehalose 6-phosphate + H2O <=> alpha,alpha-Trehalose + Orthophosphate (R02778, EC 3.1.3.12). Catalysed by trehalose 6-phosphate phosphatase: KC8_02430.
* Cellobiose => D-Glucose. Cellobiose + H2O <=> 2 D-Glucose (R00306, EC 3.2.1.21). Catalysed by beta-glucosidase: KC8_02305.
* Cellodextrin => Cellobiose + D-Glucose. Cellodextrin + (n-2) H2O <=> (n-2) D-Glucose + Cellobiose (R02887, EC 3.2.1.21). Catalysed by beta-glucosidase: KC8_02305.
* beta-D-Glucoside => D-Glucose. beta-D-Glucoside + H2O <=> D-Glucose + ROH (R03527, EC 3.2.1.21). Catalysed by beta-glucosidase: KC8_02305.
